Syt9
Organism: Mus musculus (translated from human by orthology)
Identifier: Q9R0N9
Protein name: Synaptotagmin-9

Regulation collected from pathway and interaction resources:
- Csnk1a1 acts on Syt9 [HPRD, PhosphoPoint; PMID 12062430]
- E2f4 (Transcription factor E2F4) regulates transcription of Syt9 [HTRIdb; PMID 17531812]
- Binding partners, no direction known: Snap25 [HPRD, SPIKE; PMID 12062043, 16189514]